Organism: Saccharopolyspora phatthalungensis. Proteins placed by automatic annotation (unreviewed entries).

Other members. Genes: BJ970_001152 (A0A840Q4F5)

Pathway: protein glycosylation (protein modification) in Saccharopolyspora phatthalungensis.
